Organism: Aquilegia oxysepala
Source: MapMan bin assignment (PLAZA 5.0)

Kinase (1):
Aqoxy1G01576

MapMan bin: Carbohydrate metabolism > nucleotide sugar biosynthesis > UDP-N-acetylglucosamine biosynthesis > salvage biosynthesis
Identifier: 3.13.9.2
Parent bin: Carbohydrate metabolism > nucleotide sugar biosynthesis > UDP-N-acetylglucosamine biosynthesis
Child terms with annotated genes: Carbohydrate metabolism > nucleotide sugar biosynthesis > UDP-N-acetylglucosamine biosynthesis > salvage biosynthesis > N-acetylglucosamine kinase (1)
